# DNA damage response > homologous recombination repair (HR) > Smc5-Smc6 complex > NSE1-NSE3-NSE4 subcomplex > ubiquitin ligase component NSE1

Organism: Spirodela polyrhiza
Source: MapMan bin assignment (PLAZA 5.0)

Genes assigned to this bin (1):
- Spipo3G0018600

Identifier: 14.3.6.2.2
Parent bin: DNA damage response > homologous recombination repair (HR) > Smc5-Smc6 complex > NSE1-NSE3-NSE4 subcomplex
